A KEGG organism pathway
Organism: Candidatus Hydrogenisulfobacillus filiaventi (Prokaryotes > Bacteria > Clostridia > Hydrogenisulfobacillus)
The steps and any description are KEGG's general ones. This genome's genes are matched to them by orthology.

## Genes
mfd (R50_2623): transcription-repair coupling factor [K03723; EC 5.6.2.4]
uvrA (R50_1849): excinuclease ABC (subunit A) [K03701]
uvrB (R50_1850): excinuclease ABC (subunit B) [K03702]
uvrC (R50_1848): UvrABC system protein [K03703]

The pathway described above: Nucleotide excision repair - Candidatus Hydrogenisulfobacillus filiaventi
KEGG pathway hfv03420
Class: Genetic Information Processing > Replication and repair
